Protoporphyrin-IX biosynthesis in Thermogemmatispora aurantia

Class: Porphyrin-containing compound metabolism. Proteins placed by automatic annotation (unreviewed entries).

Sub-pathway: 5-aminolevulinate from L-glutamyl-tRNA(Glu)
Step 1 of 2: glutamyl-tRNA reductase (EC 1.2.1.70). Genes: hemA (KTAU_15670, A0A5J4K8B6)
  (S)-4-amino-5-oxopentanoate + tRNA(Glu) + NADP(+) = L-glutamyl-tRNA(Glu) + NADPH + H(+) [RHEA:12344]
Step 2 of 2: glutamate-1-semialdehyde 2,1-aminomutase (EC 5.4.3.8). Genes: hemL (KTAU_15630, A0A5J4K9W7)
  (S)-4-amino-5-oxopentanoate = 5-aminolevulinate [RHEA:14265]

Sub-pathway: coproporphyrinogen-III from 5-aminolevulinate
Step 1 of 4: porphobilinogen synthase (EC 4.2.1.24). Genes: KTAU_15620 (A0A5J4K5W3)
  2 5-aminolevulinate = porphobilinogen + 2 H2O + H(+) [RHEA:24064]
Step 4 of 4: uroporphyrinogen decarboxylase (EC 4.1.1.37). Genes: hemE (KTAU_42940, A0A5J4KH80)
  uroporphyrinogen III + 4 H(+) = coproporphyrinogen III + 4 CO2 [RHEA:19865]
